Acetoin degradation in Allobogoriella caseilytica

Class: Ketone degradation. Proteins placed by automatic annotation (unreviewed entries).

Other members. Genes: EDD31_0703 (A0A3N2BAZ8)
